Organism: Pragia fontium 24613, genome GCF_001026985.1 (Gammaproteobacteria); 11 of 11 orthologous groups of one pathway present.

- MurA, UDP-N-acetylglucosamine enolpyruvyl transferase (COG0766; EC 2.5.1.7): QQ39_RS15350 (WP_047781992.1, 419 aa)
- MurB, UDP-N-acetylmuramate dehydrogenase (COG0812; 1.3.1.98): QQ39_RS01945 (WP_047779741.1, 345 aa)
- MurC, UDP-N-acetylmuramate-alanine ligase (COG0773; EC 6.3.2.8): QQ39_RS02300 (WP_047779799.1, 455 aa), QQ39_RS04490 (WP_235432633.1, 476 aa)
- MurD, UDP-N-acetylmuramoylalanine-D-glutamate ligase (COG0771; EC 6.3.2.9): QQ39_RS04475 (WP_047780165.1, 439 aa)
- MurE, UDP-N-acetylmuramyl tripeptide synthase (COG0769; EC 6.3.2.13): QQ39_RS04460 (WP_047780162.1, 499 aa)
- MurF, UDP-N-acetylmuramyl pentapeptide synthase (COG0770; EC 6.3.2.10): QQ39_RS04465 (WP_047780163.1, 458 aa)
- Rfe, UDP-N-acetylmuramyl pentapeptide phosphotransferase/UDP-N-acetylglucosamine-1-phosphate transferase (COG0472; EC 2.7.8.13): QQ39_RS04470 (WP_047780164.1, 360 aa), QQ39_RS16400 (WP_047782165.1, 348 aa), QQ39_RS17740 (WP_047782389.1, 365 aa)
- MurG, UDP-N-acetylglucosamine:LPS N-acetylglucosamine transferase (COG0707; EC 2.4.1.227): QQ39_RS04485 (WP_047780167.1, 352 aa)
- MurI, Glutamate racemase (COG0796; EC 5.1.1.3): QQ39_RS16635 (WP_082119003.1, 263 aa)
- DdlA, D-alanine-D-alanine ligase (COG1181; EC 6.3.2.4): QQ39_RS04495 (WP_047780169.1, 303 aa)
- Alr, Alanine racemase (COG0787; EC 5.1.1.1): QQ39_RS00895 (WP_047779555.1, 409 aa), QQ39_RS15675 (WP_047782047.1, 358 aa)

Pathway or system: Mureine biosynthesis.
